A KEGG organism pathway
Organism: Parachlamydia acanthamoebae (Prokaryotes > Bacteria > Chlamydiota > Parachlamydia)
Projected from a reference pathway through KEGG orthologs, so not all of it need apply to this organism.

Reactions
- Dephospho-CoA => CoA. ATP + Dephospho-CoA <=> ADP + CoA (R00130, EC 2.7.1.24). Catalysed by dephospho-CoA kinase: coaE (PUV_06680).
- Pantetheine 4'-phosphate <=> Dephospho-CoA. Dephospho-CoA + H2O <=> Pantetheine 4'-phosphate + AMP (R03036, EC 3.6.1.9). Catalysed by nucleoside triphosphate diphosphatase: mazG (PUV_12660).
- CoA + Apo-[acyl-carrier protein] => Acyl-carrier protein + Adenosine 3',5'-bisphosphate. CoA + Apo-[acyl-carrier protein] <=> Adenosine 3',5'-bisphosphate + Acyl-carrier protein (R01625, EC 2.7.8.7, 2.7.8.-). Catalysed by holo-[acyl-carrier protein] synthase: acpS (PUV_20210); 4'-phosphopantetheinyl transferase: psf-1 (PUV_27760).

This pathway is Pantothenate and CoA biosynthesis - Parachlamydia acanthamoebae.
KEGG pathway puv00770
Class: Metabolism > Metabolism of cofactors and vitamins
